Organism: Panicum hallii
Source: MapMan bin assignment (PLAZA 5.0)

Acid beta-fructofuranosidase (10):
Pahal.5G007000, Pahal.7G327600, Pahal.7G327900, Pahal.7G140400, Pahal.7G140100, Pahal.1G255600, Pahal.7G327800, Pahal.7G140200, Pahal.7G327700, Pahal.9G098300

Acid beta-fructofuranosidase (2):
Pahal.7G234500, Pahal.1G004700

Alkaline (8):
Pahal.7G152100, Pahal.1G021300, Pahal.8G046600, Pahal.1G252700, Pahal.9G487300, Pahal.7G138300, Pahal.1G262700, Pahal.5G378100

MapMan bin: Carbohydrate metabolism > sucrose metabolism > degradation > invertase activities
Identifier: 3.1.4.1
Parent bin: Carbohydrate metabolism > sucrose metabolism > degradation
Child terms with annotated genes: Carbohydrate metabolism > sucrose metabolism > degradation > invertase activities > acid beta-fructofuranosidase (CWIN) (10); Carbohydrate metabolism > sucrose metabolism > degradation > invertase activities > acid beta-fructofuranosidase (VIN) (2); Carbohydrate metabolism > sucrose metabolism > degradation > invertase activities > alkaline sucrose-specific invertase (CIN) (8)
